AGORA2 Bacteroides uniformis ERR2230119: Lysine metabolism
Organism: Bacteroides uniformis ERR2230119
5 reactions and 4 genes.

- LL-2,6-Diaminoheptanedioate + 2-Oxoglutarate <-> L-glutamate + H2O + H+ + 2,3,4,5-Tetrahydrodipicolinate in the cytosol. L,L-diaminopimelate aminotransferase (EC 2.6.1.83), encoded by ERR2230119.contigs.RAST.CDS.887.
- LL-2,6-Diaminoheptanedioate <-> meso-2,6-Diaminoheptanedioate in the cytosol. diaminopimelate epimerase (EC 5.1.1.7), encoded by ERR2230119.contigs.RAST.CDS.888.
- meso-2,6-Diaminoheptanedioate + H+ -> CO2 + L-lysine in the cytosol. diaminopimelate decarboxylase (EC 4.1.1.20), encoded by ERR2230119.contigs.RAST.CDS.3481.
- L-lysine <-> (3S)-3,6-Diaminohexanoate in the cytosol. Lysine 2,3-aminomutase (EC 5.4.3.2), encoded by ERR2230119.contigs.RAST.CDS.1135.
- L-2-Amino-6-oxopimelate -> H2O + H+ + 2,3,4,5-Tetrahydrodipicolinate in the cytosol. L-2-Amino-6-oxopimelate conversion to 2,3,4,5-Tetrahydrodipicolinate (spontaneous), no gene assigned.